Glycine biosynthesis in Trinickia terrae

Class: Amino-acid biosynthesis. Proteins placed by automatic annotation (unreviewed entries).

Sub-pathway: glycine from L-serine
Step 1 of 1: glycine hydroxymethyltransferase (EC 2.1.2.1). Genes: glyA (FAZ69_32245, A0A4U1HFX7), glyA (FAZ69_28550, A0A4U1HJC6), glyA (FAZ69_07075, A0A4U1IC04)
  (6R)-5,10-methylene-5,6,7,8-tetrahydrofolate + glycine + H2O = (6S)-5,6,7,8-tetrahydrofolate + L-serine [RHEA:15481]
